Fatty acid beta-oxidation in Aspergillus bertholletiae

Class: Lipid metabolism. Proteins placed by automatic annotation (unreviewed entries).

Member: enoyl-CoA hydratase 2 (EC 4.2.1.119); (3R)-hydroxyacyl-CoA dehydrogenase (EC 1.1.1.n12). Genes: BDV26DRAFT_275572 (A0A5N7AS38)
  a (3R)-3-hydroxyacyl-CoA = a (2E)-enoyl-CoA + H2O [RHEA:26526]
  a (3R)-3-hydroxyacyl-CoA + NAD(+) = a 3-oxoacyl-CoA + NADH + H(+) [RHEA:32711]
Other members. Genes: BDV26DRAFT_293093 (A0A5N7B762), BDV26DRAFT_77814 (A0A5N7BIE9)
